One subsystem of AGORA2 Sellimonas intestinalis BR72, a genome-scale metabolic model of Sellimonas intestinalis BR72, version 2.01: 122 reactions and 121 genes (part 2 of 2).

52. Glycyl-L-methionine transport via ABC system
   ATP [cytosol] + Glycyl-L-methionine [extracellular space] + Water [cytosol] → ADP [cytosol] + Glycyl-L-methionine [cytosol] + proton [cytosol] + hydrogenphosphate [cytosol]
   Genes: (AOA56_RS11885 or AOA56_RS06015 or AOA56_RS04880 or AOA56_RS02270 or AOA56_RS00395 or AOA56_RS00525 or AOA56_RS12710 or AOA56_RS13655 or AOA56_RS13285 or AOA56_RS11135 or AOA56_RS06560) or (AOA56_RS11145 or AOA56_RS02260 or AOA56_RS13295 or AOA56_RS04890 or AOA56_RS00405 or AOA56_RS00535 or AOA56_RS12700 or AOA56_RS06550) or (AOA56_RS06555 or AOA56_RS13290 or AOA56_RS00400 or AOA56_RS12705 or AOA56_RS00530 or AOA56_RS11890 or AOA56_RS11140 or AOA56_RS02265 or AOA56_RS04885 or AOA56_RS06010 or AOA56_RS13660) or (AOA56_RS02765 or AOA56_RS11880) or (AOA56_RS04875 or AOA56_RS11155 or AOA56_RS13305 or AOA56_RS02250 or AOA56_RS13675 or AOA56_RS00390 or AOA56_RS12905 or AOA56_RS03175 or AOA56_RS12690)

53. Glycyl-L-phenylalanine transport via ABC system
   ATP [cytosol] + Glycylphenylalanine [extracellular space] + Water [cytosol] → ADP [cytosol] + Glycylphenylalanine [cytosol] + proton [cytosol] + hydrogenphosphate [cytosol]
   Genes: (AOA56_RS00525 or AOA56_RS12710 or AOA56_RS04880 or AOA56_RS02270 or AOA56_RS00395 or AOA56_RS11135 or AOA56_RS06560 or AOA56_RS13655 or AOA56_RS13285 or AOA56_RS11885 or AOA56_RS06015) or (AOA56_RS04890 or AOA56_RS00405 or AOA56_RS11145 or AOA56_RS13295 or AOA56_RS02260 or AOA56_RS06550 or AOA56_RS00535 or AOA56_RS12700) or (AOA56_RS00530 or AOA56_RS12705 or AOA56_RS00400 or AOA56_RS13290 or AOA56_RS06555 or AOA56_RS13660 or AOA56_RS06010 or AOA56_RS04885 or AOA56_RS02265 or AOA56_RS11140 or AOA56_RS11890) or (AOA56_RS02765 or AOA56_RS11880) or (AOA56_RS12690 or AOA56_RS00390 or AOA56_RS13675 or AOA56_RS12905 or AOA56_RS03175 or AOA56_RS02250 or AOA56_RS04875 or AOA56_RS11155 or AOA56_RS13305)

54. Glycyl-L-proline transport via ABC system
   ATP [cytosol] + Glycylproline [extracellular space] + Water [cytosol] → ADP [cytosol] + Glycylproline [cytosol] + proton [cytosol] + hydrogenphosphate [cytosol]
   Genes: (AOA56_RS06015 or AOA56_RS11885 or AOA56_RS11135 or AOA56_RS06560 or AOA56_RS13655 or AOA56_RS13285 or AOA56_RS00525 or AOA56_RS12710 or AOA56_RS04880 or AOA56_RS00395 or AOA56_RS02270) or (AOA56_RS12700 or AOA56_RS00535 or AOA56_RS06550 or AOA56_RS13295 or AOA56_RS02260 or AOA56_RS11145 or AOA56_RS00405 or AOA56_RS04890) or (AOA56_RS13290 or AOA56_RS06555 or AOA56_RS00530 or AOA56_RS12705 or AOA56_RS00400 or AOA56_RS02265 or AOA56_RS11140 or AOA56_RS11890 or AOA56_RS13660 or AOA56_RS04885 or AOA56_RS06010) or (AOA56_RS11880 or AOA56_RS02765) or (AOA56_RS13305 or AOA56_RS11155 or AOA56_RS04875 or AOA56_RS02250 or AOA56_RS12905 or AOA56_RS00390 or AOA56_RS13675 or AOA56_RS03175 or AOA56_RS12690)

55. Glycyl-L-tyrosine transport via ABC system
   ATP [cytosol] + Glycyl-L-tyrosine [extracellular space] + Water [cytosol] → ADP [cytosol] + Glycyl-L-tyrosine [cytosol] + proton [cytosol] + hydrogenphosphate [cytosol]
   Genes: (AOA56_RS06015 or AOA56_RS11885 or AOA56_RS13285 or AOA56_RS13655 or AOA56_RS06560 or AOA56_RS11135 or AOA56_RS00395 or AOA56_RS02270 or AOA56_RS04880 or AOA56_RS00525 or AOA56_RS12710) or (AOA56_RS00405 or AOA56_RS04890 or AOA56_RS13295 or AOA56_RS02260 or AOA56_RS11145 or AOA56_RS06550 or AOA56_RS12700 or AOA56_RS00535) or (AOA56_RS13660 or AOA56_RS06010 or AOA56_RS04885 or AOA56_RS02265 or AOA56_RS11140 or AOA56_RS11890 or AOA56_RS00530 or AOA56_RS00400 or AOA56_RS12705 or AOA56_RS13290 or AOA56_RS06555) or (AOA56_RS02765 or AOA56_RS11880) or (AOA56_RS13305 or AOA56_RS11155 or AOA56_RS04875 or AOA56_RS02250 or AOA56_RS12905 or AOA56_RS00390 or AOA56_RS13675 or AOA56_RS03175 or AOA56_RS12690)

56. glycine reversible transport via sodium symport
   Glycine [extracellular space] + Sodium [extracellular space] ⇌ Glycine [cytosol] + Sodium [cytosol]
   Genes: AOA56_RS03495

57. H2O Transport via Diffusion
   Water [extracellular space] ⇌ Water [cytosol]

58. Heme transport via ABC system, EC 3.6.3.41
   ATP [cytosol] + Water [cytosol] + Protoheme [extracellular space] → ADP [cytosol] + proton [cytosol] + Protoheme [cytosol] + hydrogenphosphate [cytosol]

59. hexanesulfonate transport via ABC system
   ATP [cytosol] + Water [cytosol] + hexanesulfonate [extracellular space] → ADP [cytosol] + proton [cytosol] + hexanesulfonate [cytosol] + hydrogenphosphate [cytosol]
   Genes: AOA56_RS06195 and unknown genes

60. Mercury (Hg+2) ABC transporter
   ATP [cytosol] + Water [cytosol] + Hg2+ [cytosol] → ADP [cytosol] + proton [cytosol] + Hg2+ [extracellular space] + hydrogenphosphate [cytosol]
   Genes: AOA56_RS08975 or AOA56_RS06135 or AOA56_RS06130 or AOA56_RS06115 or AOA56_RS13855

61. isethionate transport via ABC system
   ATP [cytosol] + Water [cytosol] + Isethionic acid [extracellular space] → ADP [cytosol] + proton [cytosol] + Isethionic acid [cytosol] + hydrogenphosphate [cytosol]
   Genes: unknown genes and AOA56_RS06195

62. lactose transport via ABC system (import)
   ATP [cytosol] + Water [cytosol] + Lactose [extracellular space] → ADP [cytosol] + proton [cytosol] + Lactose [cytosol] + hydrogenphosphate [cytosol]

63. L-cysteate transport via ABC system
   L-cysteate(1-) [extracellular space] + ATP [cytosol] + Water [cytosol] → L-cysteate(1-) [cytosol] + ADP [cytosol] + proton [cytosol] + hydrogenphosphate [cytosol]
   Genes: AOA56_RS06195 and unknown genes

64. L-leucine reversible transport via proton symport
   proton [extracellular space] + L-leucine [extracellular space] ⇌ proton [cytosol] + L-leucine [cytosol]

65. L-Lactate Reversible Transport via Proton Symport
   proton [extracellular space] + L-lactate [extracellular space] ⇌ proton [cytosol] + L-lactate [cytosol]
   Genes: AOA56_RS11835

66. maltohexaose transport via ABC system
   ATP [cytosol] + Water [cytosol] + Maltohexaose [extracellular space] → ADP [cytosol] + proton [cytosol] + Maltohexaose [cytosol] + hydrogenphosphate [cytosol]
   Genes: AOA56_RS09790 or AOA56_RS09795 or (AOA56_RS11700 or AOA56_RS12310)

67. Maltotriose transport via ABC system, EC 3.6.3
   ATP [cytosol] + Water [cytosol] + maltotriose [extracellular space] → ADP [cytosol] + proton [cytosol] + maltotriose [cytosol] + hydrogenphosphate [cytosol]
   Genes: AOA56_RS09790 and unknown gene and (AOA56_RS11700 or AOA56_RS12310) and AOA56_RS09795

68. maltose transport via ABC system, EC 3.6.3.19
   ATP [cytosol] + Water [cytosol] + Maltose [extracellular space] → ADP [cytosol] + proton [cytosol] + Maltose [cytosol] + hydrogenphosphate [cytosol]
   Genes: (AOA56_RS11085 and AOA56_RS11095 and AOA56_RS11090) or (AOA56_RS00450 or AOA56_RS00520 or AOA56_RS00075) or (AOA56_RS09795 and (AOA56_RS12310 or AOA56_RS11700) and AOA56_RS09790)

69. maltose transport via PEP:Pyr PTS
   Maltose [extracellular space] + Phosphoenolpyruvate [cytosol] → Maltose 6-phosphate [cytosol] + Pyruvate [cytosol]
   Genes: AOA56_RS10210 and AOA56_RS10510 and AOA56_RS10510 and (AOA56_RS14415 or AOA56_RS10210)

70. mannotriose transport via ABC transporter
   ATP [cytosol] + Water [cytosol] + mannotriose (beta-1,4) [extracellular space] → ADP [cytosol] + proton [cytosol] + mannotriose (beta-1,4) [cytosol] + hydrogenphosphate [cytosol]

71. D-mannose transport via PEP:Pyr PTS
   D-Mannose [extracellular space] + Phosphoenolpyruvate [cytosol] → D-Mannose 6-phosphate [cytosol] + Pyruvate [cytosol]
   Genes: AOA56_RS10210 and unknown genes and (AOA56_RS10210 or AOA56_RS14415)

72. L-methionyl-L-alanine transport via ABC system
   ATP [cytosol] + Water [cytosol] + L-methionyl-L-alanine [extracellular space] → ADP [cytosol] + proton [cytosol] + L-methionyl-L-alanine [cytosol] + hydrogenphosphate [cytosol]
   Genes: (AOA56_RS11885 or AOA56_RS06015 or AOA56_RS12710 or AOA56_RS00525 or AOA56_RS04880 or AOA56_RS00395 or AOA56_RS02270 or AOA56_RS11135 or AOA56_RS06560 or AOA56_RS13655 or AOA56_RS13285) or (AOA56_RS11145 or AOA56_RS02260 or AOA56_RS13295 or AOA56_RS04890 or AOA56_RS00405 or AOA56_RS00535 or AOA56_RS12700 or AOA56_RS06550) or (AOA56_RS13290 or AOA56_RS06555 or AOA56_RS00530 or AOA56_RS12705 or AOA56_RS00400 or AOA56_RS02265 or AOA56_RS11140 or AOA56_RS11890 or AOA56_RS13660 or AOA56_RS04885 or AOA56_RS06010) or (AOA56_RS11880 or AOA56_RS02765) or (AOA56_RS02250 or AOA56_RS13305 or AOA56_RS11155 or AOA56_RS04875 or AOA56_RS12690 or AOA56_RS12905 or AOA56_RS00390 or AOA56_RS13675 or AOA56_RS03175)

73. D-methionine transport via ABC system
   ATP [cytosol] + Water [cytosol] + D-Methionine [extracellular space] → ADP [cytosol] + proton [cytosol] + D-Methionine [cytosol] + hydrogenphosphate [cytosol]
   Genes: AOA56_RS13465 and unknown gene and AOA56_RS13460

74. L-methionine S-oxide transport via ABC system
   ATP [cytosol] + Water [cytosol] + L-Methionine Sulfoxide [extracellular space] → ADP [cytosol] + proton [cytosol] + L-Methionine Sulfoxide [cytosol] + hydrogenphosphate [cytosol]
   Genes: AOA56_RS13460 and unknown gene and AOA56_RS13465

75. L-methionine R-oxide transport via ABC system
   ATP [cytosol] + Water [cytosol] + L-methionine-R-sulfoxide [extracellular space] → ADP [cytosol] + proton [cytosol] + L-methionine-R-sulfoxide [cytosol] + hydrogenphosphate [cytosol]
   Genes: AOA56_RS13460 and unknown gene and AOA56_RS13465

76. L-methionine transport via ABC system
   ATP [cytosol] + Water [cytosol] + L-methionine [extracellular space] → ADP [cytosol] + proton [cytosol] + L-methionine [cytosol] + hydrogenphosphate [cytosol]
   Genes: AOA56_RS13460 and unknown gene and AOA56_RS13465

77. Menaquinone secretion (menaquinone 7)
   Menaquinone 7 [extracellular space] → Menaquinone 7 [cytosol]

78. mannitol transport via PEP:Pyr PTS
   D-Mannitol [extracellular space] + Phosphoenolpyruvate [cytosol] → D-Mannitol 1-phosphate [cytosol] + Pyruvate [cytosol]
   Genes: unknown genes and (AOA56_RS10210 or AOA56_RS14415) and unknown gene and AOA56_RS10210

79. manganese transport in via proton symport
   proton [extracellular space] + Mn2+ [extracellular space] → proton [cytosol] + Mn2+ [cytosol]

80. MOPS transport via ABC system
   ATP [cytosol] + Water [cytosol] + 3-(n-Morpholino)Propanesulfonic Acid [extracellular space] → ADP [cytosol] + proton [cytosol] + 3-(n-Morpholino)Propanesulfonic Acid [cytosol] + hydrogenphosphate [cytosol]
   Genes: AOA56_RS06195 and unknown genes

81. methanesulfonate transport via ABC system (periplasm)
   ATP [cytosol] + Water [cytosol] + methanesulfonate [extracellular space] → ADP [cytosol] + proton [cytosol] + methanesulfonate [cytosol] + hydrogenphosphate [cytosol]
   Genes: AOA56_RS06195 and unknown genes

82. Sodium Proton Antiporter (H:Na Is 1:1)
   proton [extracellular space] + Sodium [cytosol] ⇌ proton [cytosol] + Sodium [extracellular space]
   Genes: (AOA56_RS10345 or AOA56_RS12195) or (unknown gene and (AOA56_RS12195 or AOA56_RS10345))

83. Transport of Ammonium ion, EC 3.2.1.18
   Ammonium [extracellular space] ⇌ Ammonium [cytosol]

84. nitrate transport via ABC system
   ATP [cytosol] + Water [cytosol] + Nitrate [extracellular space] → ADP [cytosol] + proton [cytosol] + Nitrate [cytosol] + hydrogenphosphate [cytosol]
   Genes: AOA56_RS06590 or AOA56_RS06205

85. O2 transport in via diffusion
   O2 [extracellular space] → O2 [cytosol]

86. Lead (Pb+2) ABC transporter
   ATP [cytosol] + Water [cytosol] + Lead [cytosol] → ADP [cytosol] + proton [cytosol] + Lead [extracellular space] + hydrogenphosphate [cytosol]
   Genes: AOA56_RS06135 or AOA56_RS08975 or AOA56_RS06130 or AOA56_RS06115 or AOA56_RS13855

87. L-phenylalanine reversible transport via proton symport
   proton [extracellular space] + L-phenylalanine [extracellular space] ⇌ proton [cytosol] + L-phenylalanine [cytosol]

88. phosphate transport via ABC system, EC 3.6.3.27
   ATP [cytosol] + Water [cytosol] + hydrogenphosphate [extracellular space] → ADP [cytosol] + proton [cytosol] + 2 hydrogenphosphate [cytosol]
   Genes: AOA56_RS10935 and AOA56_RS10940 and AOA56_RS10930 and AOA56_RS10925

89. PIt7ir
   3 Sodium [extracellular space] + hydrogenphosphate [extracellular space] → 3 Sodium [cytosol] + hydrogenphosphate [cytosol]
   Genes: AOA56_RS09250 or AOA56_RS08965

90. Pantothenate sodium symporter
   Sodium [extracellular space] + (R)-Pantothenate [extracellular space] → Sodium [cytosol] + (R)-Pantothenate [cytosol]

91. Putrescine-ABC transport, EC 3.6.3.31
   ATP [cytosol] + Water [cytosol] + Putrescine [extracellular space] → ADP [cytosol] + proton [cytosol] + hydrogenphosphate [cytosol] + Putrescine [cytosol]
   Genes: unknown gene and AOA56_RS04285 and unknown gene and AOA56_RS04295 and AOA56_RS04290 and unknown genes

92. raffinose transport via ABC system (import)
   ATP [cytosol] + Water [cytosol] + Raffinose [extracellular space] → ADP [cytosol] + proton [cytosol] + hydrogenphosphate [cytosol] + Raffinose [cytosol]

93. riboflavin transport in via proton symport reversible
   proton [extracellular space] + Riboflavin [extracellular space] ⇌ proton [cytosol] + Riboflavin [cytosol]
   Genes: AOA56_RS07095 or AOA56_RS07290

94. salicin transport via PEP:Pyr PTS
   Phosphoenolpyruvate [cytosol] + Salicin [extracellular space] → Pyruvate [cytosol] + Salicin 6-phosphate [cytosol]
   Genes: AOA56_RS10210 and unknown genes and (AOA56_RS14415 or AOA56_RS10210)

95. D sorbitol transport via PEPPyr PTS
   Phosphoenolpyruvate [cytosol] + D-glucitol [extracellular space] → Pyruvate [cytosol] + D-Sorbitol 6-phosphate [cytosol]
   Genes: unknown genes and AOA56_RS10210 and unknown gene and (AOA56_RS10210 or AOA56_RS14415)

96. Siroheme transport via ABC system
   ATP [cytosol] + Water [cytosol] + Siroheme [extracellular space] → ADP [cytosol] + proton [cytosol] + hydrogenphosphate [cytosol] + Siroheme [cytosol]

97. sulfate transport in via proton symport
   proton [extracellular space] + sulfate [extracellular space] ⇌ proton [cytosol] + sulfate [cytosol]

98. spermidine transport via ABC system, EC 3.6.3.31
   ATP [cytosol] + Water [cytosol] + Spermidine [extracellular space] → ADP [cytosol] + proton [cytosol] + hydrogenphosphate [cytosol] + Spermidine [cytosol]
   Genes: AOA56_RS04285 and unknown gene and AOA56_RS04295 and unknown genes and AOA56_RS04290 and unknown gene

99. succinate transport via proton symport
   proton [extracellular space] + Succinate [extracellular space] ⇌ proton [cytosol] + Succinate [cytosol]

100. sucrose transport via PEP:Pyr PTS, EC 2.7.1.69
   Phosphoenolpyruvate [cytosol] + Sucrose [extracellular space] → Pyruvate [cytosol] + Sucrose 6-phosphate [cytosol]
   Genes: unknown genes and (AOA56_RS14415 or AOA56_RS10210) and AOA56_RS10210

101. sulfoacetate transport via ABC system
   ATP [cytosol] + Water [cytosol] + sulfoacetate [extracellular space] → ADP [cytosol] + proton [cytosol] + hydrogenphosphate [cytosol] + sulfoacetate [cytosol]
   Genes: AOA56_RS06195 and unknown genes

102. taurine transport via ABC system, EC 3.6.3.36
   ATP [cytosol] + Water [cytosol] + Taurine [extracellular space] → ADP [cytosol] + proton [cytosol] + hydrogenphosphate [cytosol] + Taurine [cytosol]
   Genes: unknown genes and AOA56_RS06195) or (AOA56_RS06590 or AOA56_RS06205)

103. thiamine transport via ABC system
   ATP [cytosol] + Water [cytosol] + Thiamin [extracellular space] → ADP [cytosol] + proton [cytosol] + hydrogenphosphate [cytosol] + Thiamin [cytosol]
   Genes: AOA56_RS09265 and AOA56_RS09260 and unknown gene

104. Thiamine Transport in via Proton Antiport
   proton [cytosol] + Thiamin [extracellular space] ⇌ proton [extracellular space] + Thiamin [cytosol]
   Genes: AOA56_RS11910 or AOA56_RS07665

105. trehalose transport via PEP:Pyr PTS, EC 2.7.1.69
   Phosphoenolpyruvate [cytosol] + Trehalose [extracellular space] → Pyruvate [cytosol] + alpha,alpha-Trehalose 6-phosphate [cytosol]
   Genes: (AOA56_RS14415 or AOA56_RS10210) and AOA56_RS10210 and AOA56_RS07380 and AOA56_RS07380

106. L-tyrosine reversible transport via proton symport
   proton [extracellular space] + L-tyrosine [extracellular space] ⇌ proton [cytosol] + L-tyrosine [cytosol]

107. uracil transport in via proton symport
   proton [extracellular space] + uracil [extracellular space] → proton [cytosol] + uracil [cytosol]
   Genes: AOA56_RS11910 or AOA56_RS07665

108. xanthine transport in via proton symport
   proton [extracellular space] + Xanthine [extracellular space] → proton [cytosol] + Xanthine [cytosol]
   Genes: AOA56_RS02300

109. D-xylose transport via ABC system
   ATP [cytosol] + Water [cytosol] + aldehydo-D-xylose [extracellular space] → ADP [cytosol] + proton [cytosol] + hydrogenphosphate [cytosol] + aldehydo-D-xylose [cytosol]

110. zinc transport via ABC system, EC 3.6.3.5
   ATP [cytosol] + Water [cytosol] + Zinc [extracellular space] → ADP [cytosol] + proton [cytosol] + hydrogenphosphate [cytosol] + Zinc [cytosol]
   Genes: unknown gene and AOA56_RS06600 and unknown gene

111. Major Facilitator(MFS) TCDB:2.A.1.14.6
   Chloride [extracellular space] ⇌ Chloride [cytosol]
   Genes: AOA56_RS10850

112. Copper transport via ABC system, EC 3.6.3.4
   ATP [cytosol] + Cu2+ [extracellular space] + Water [cytosol] → ADP [cytosol] + Cu2+ [cytosol] + proton [cytosol] + hydrogenphosphate [cytosol]
   Genes: AOA56_RS06130 or AOA56_RS06115 or AOA56_RS13855 or AOA56_RS08975 or AOA56_RS06135

113. Copper export via ATPase, EC 3.6.3, 3.6.3.4
   ATP [cytosol] + Cu2+ [cytosol] + Water [cytosol] → ADP [cytosol] + Cu2+ [extracellular space] + proton [cytosol] + hydrogenphosphate [cytosol]
   Genes: AOA56_RS06130 or AOA56_RS13855 or AOA56_RS06115 or AOA56_RS06135 or AOA56_RS08975

114. H+/K+ Gastric/Non-Gastric P-ATPase And ABC ATPase, EC 3.6.3.10, 3.6.3.12
   ATP [cytosol] + Water [cytosol] + potassium [extracellular space] → ADP [cytosol] + proton [extracellular space] + potassium [cytosol] + hydrogenphosphate [cytosol]
   Genes: AOA56_RS12945 or AOA56_RS12940 or AOA56_RS12950

115. potassium transport via uniport reversible (facilitated diffusion)
   potassium [extracellular space] ⇌ potassium [cytosol]

116. potassium proton antiporter irreversible
   proton [extracellular space] + potassium [cytosol] → proton [cytosol] + potassium [extracellular space]
   Genes: (AOA56_RS12925 or AOA56_RS12965) or AOA56_RS05350 or (AOA56_RS12920 or AOA56_RS05345)

117. magnesium transport via ABC system, EC 3.6.3.2
   ATP [cytosol] + Water [cytosol] + magnesium [extracellular space] → ADP [cytosol] + proton [cytosol] + magnesium [cytosol] + hydrogenphosphate [cytosol]

118. magnesium transport in/out via permease (no H+)
   magnesium [cytosol] ⇌ magnesium [extracellular space]
   Genes: AOA56_RS05910

119. orntithine reversible transport in via proton symport
   proton [extracellular space] + Ornithine [extracellular space] ⇌ proton [cytosol] + Ornithine [cytosol]

120. Y+Lat2 Utilized Transport
   L-arginine [extracellular space] + Ornithine [cytosol] ⇌ L-arginine [cytosol] + Ornithine [extracellular space]
   Genes: AOA56_RS06255 or AOA56_RS06480

121. D-ribose transport out via ABC system
   ATP [cytosol] + Water [cytosol] + D-ribose [cytosol] → ADP [cytosol] + proton [cytosol] + hydrogenphosphate [cytosol] + D-ribose [extracellular space]
   Genes: unknown gene and (AOA56_RS03140 or AOA56_RS12620 or AOA56_RS03030) and unknown gene and (AOA56_RS03135 or AOA56_RS12615)

122. D-ribose transport via ABC system, EC 3.6.3.17
   ATP [cytosol] + Water [cytosol] + D-ribose [extracellular space] → ADP [cytosol] + proton [cytosol] + hydrogenphosphate [cytosol] + D-ribose [cytosol]
   Genes: (AOA56_RS03135 or AOA56_RS12615) and (AOA56_RS03030 or AOA56_RS12620 or AOA56_RS03140) and unknown genes

Subsystem: Transport, extracellular